Organism: Davidia involucrata
Source: MapMan bin assignment (PLAZA 5.0)

Genes assigned to this bin (2):
- Dinv13605
- Dinv36926

MapMan bin: Lipid metabolism > fatty acid biosynthesis > endoplasmic reticulum-localized fatty acid elongase (FAE) system > fatty acid elongation complex > 3-hydroxyacyl-CoA dehydratase (HCD)
Identifier: 5.1.6.1.2
Parent bin: Lipid metabolism > fatty acid biosynthesis > endoplasmic reticulum-localized fatty acid elongase (FAE) system > fatty acid elongation complex
